Organism: Oropetium thomaeum
Source: MapMan bin assignment (PLAZA 5.0)

Component ALA (10):
Ot_Chr1_g20946, Ot_Chr2_g17607, Ot_Chr2_g23443, Ot_Chr3_g18024, Ot_Chr4_g01200, Ot_Chr4_g01246, Ot_Chr5_g15199, Ot_Chr6_gn37329, Ot_Chr7_g16687, Ot_Chr9_gn39274

Regulatory component ALIS (6):
Ot_Chr5_g03639, Ot_Chr1_gn31347, Ot_Chr4_gn35348, Ot_Chr4_g07786, Ot_Chr2_g06391, Ot_Chr2_g15660

MapMan bin: Solute transport > primary active transport > P-type ATPase superfamily > P4 family > phospholipid flippase complex
Identifier: 24.1.2.4.1
Parent bin: Solute transport > primary active transport > P-type ATPase superfamily > P4 family
Child terms with annotated genes: Solute transport > primary active transport > P-type ATPase superfamily > P4 family > phospholipid flippase complex > P4-type ATPase component ALA (10); Solute transport > primary active transport > P-type ATPase superfamily > P4 family > phospholipid flippase complex > regulatory component ALIS (6)
